A KEGG organism pathway
Organism: Plectropomus leopardus (leopard coralgrouper) (Eukaryotes > Animals > Fishes > other Teleostei)
Projected from a reference pathway through KEGG orthologs, so not all of it need apply to this organism.

Genes:
get3 (121941602): ATPase GET3 [K01551; EC 7.3.2.7, 7.3.-.-]
srp14 (121954082): signal recognition particle subunit SRP14 [K03104]
srp19 (121938237): signal recognition particle subunit SRP19 [K03105]
srp68 (121941852): signal recognition particle subunit SRP68 [K03107]
srp72 (121948302): signal recognition particle subunit SRP72 [K03108]
srp9 (121955670): signal recognition particle subunit SRP9 [K03109]
oxa1l (121961955): YidC/Oxa1 family membrane protein insertase [K03217]
sec61b (121945767): protein transport protein SEC61 subunit beta [K09481]
hspa5 (121959783): endoplasmic reticulum chaperone BiP [K09490; EC 5.6.1.10]
sec63 (121955359): translocation protein SEC63 [K09540]
immp1l (121956063): mitochondrial inner membrane protease subunit 1 [K09647; EC 3.4.21.-]
immp2l (121950784): mitochondrial inner membrane protease subunit 2 [K09648; EC 3.4.21.-]
121955097: protein transport protein SEC61 subunit alpha [K10956]
sec61a1a (121956015): protein transport protein SEC61 subunit alpha [K10956]
srprb (121943171): signal recognition particle receptor subunit beta [K12272]
sec62 (121951392): translocation protein SEC62 [K12275]
spcs1 (121958179): signal peptidase complex subunit 1 [K12946; EC 3.4.-.-]
spcs3 (121941508): signal peptidase complex subunit 3 [K12948; EC 3.4.-.-]
sec11a (121961329): signal peptidase complex catalytic subunit SEC11A [K13280; EC 3.4.21.89]
srpra (121943275): signal recognition particle receptor subunit alpha [K13431]
sgta (121941081): small glutamine-rich tetratricopeptide repeat-containing protein alpha [K16365]
get1 (121943099): guided entry of tail-anchored proteins factor 1 [K22384]
get4 (121958780): Golgi to ER traffic protein 4 [K23387]
ubl4a (121944117): ubiquitin-like protein 4 [K23388]
121945672: large proline-rich protein BAG6 [K23390]
bag6l (121957717): large proline-rich protein BAG6 [K23390]
tmem208 (121943943): transmembrane protein 208 [K27164]

Name of this pathway: Protein export - Plectropomus leopardus (leopard coralgrouper)
KEGG pathway plep03060
Class: Genetic Information Processing > Folding, sorting and degradation

The protein export is the active transport of proteins from the cytoplasm to the exterior of the cell, or to the periplasmic compartment in Gram-negative bacteria. The sec dependent pathway is the general protein export system that transports newly synthesized proteins into or across the cell membrane. The translocation channel is formed from a conserved trimeric membrane protein complex, called the Sec61/SecY complex. The twin-arginine translocation (Tat) pathway is another protein transport system that transports folded proteins in bacteria, archaea, and chloroplasts. Many Tat systems comprise three functionally different membrane proteins, TatA, TatB, and TatC, but TatA and TatE seem to have overlapping functions, with TatA having by far the more important role.
